Organism: Rosa multiflora
Source: RmultifloraCyc enzyme list, placed on PMN pathways by enzyme name (computationally predicted pathway/genome database)

Reaction steps:
1. L-tyrosine + 2-oxoglutarate <=> 3-(4-hydroxyphenyl)pyruvate + L-glutamate (EC 2.6.1.1, 2.6.1.57, 2.6.1.5, 2.6.1.27)
   enzyme: tyrosine aminotransferase, encoded by RMU_SC0000354.1_G000004, RMU_SC0000894.1_G000009, RMU_SC0022287.1_G000001, RMU_SC0002512.1_G000004, RMU_SC0002811.1_G000011, RMU_CO8104156.1_G000001, RMU_SSC0000018.1_G000037
   enzyme: aromatic-amino-acid transaminase, encoded by RMU_SC0020615.1_G000001, RMU_SC0009777.1_G000012, RMU_SC0011258.1_G000012
2. geranyl diphosphate + 7 3-methylbut-3-en-1-yl diphosphate => all-trans-nonaprenyl diphosphate + 7 diphosphate (EC 2.5.1.84)
   enzyme: solanesyl diphosphate synthase, encoded by RMU_SC0005178.1_G000010, RMU_SC0013610.1_G000004
3. 3-(4-hydroxyphenyl)pyruvate + dioxygen => CO2 + homogentisate (EC 1.13.11.27)
   enzyme: 4-hydroxyphenylpyruvate dioxygenase, encoded by RMU_SC0001674.1_G000003, RMU_SC0003043.1_G000020, RMU_SC0003043.1_G000022, RMU_CO8265033.1_G000001
4. all-trans-nonaprenyl diphosphate + homogentisate + H+ => 2-methyl-6-all-trans-nonaprenyl-1,4-benzoquinol + CO2 + diphosphate (EC 2.5.1.117)
   enzyme: homogentisate solanyltransferase, encoded by RMU_SC0005956.1_G000011, RMU_SC0005956.1_G000015, RMU_SC0005991.1_G000013, RMU_SC0022989.1_G000001, RMU_SC0003801.1_G000026, RMU_SC0011261.1_G000001
5. S-adenosyl-L-methionine + 2-methyl-6-all-trans-nonaprenyl-1,4-benzoquinol => plastoquinol-9 + S-adenosyl-L-homocysteine + H+ (EC 2.1.1.295)
   enzyme: 2-methyl-6-solanyl-1,4-benzoquinone methyltransferase, encoded by RMU_SC0016023.1_G000001, RMU_SC0005640.1_G000008, RMU_SC0000697.1_G000014, RMU_SC0001018.1_G000001, RMU_SC0027068.1_G000001, RMU_CO8119594.1_G000001, RMU_SC0004459.1_G000002

Genes (29): RMU_SC0000354.1_G000004, RMU_SC0020615.1_G000001, RMU_SC0000894.1_G000009, RMU_SC0022287.1_G000001, RMU_SC0002512.1_G000004, RMU_SC0002811.1_G000011, RMU_CO8104156.1_G000001, RMU_SC0009777.1_G000012, RMU_SC0011258.1_G000012, RMU_SSC0000018.1_G000037, RMU_SC0005178.1_G000010, RMU_SC0013610.1_G000004, RMU_SC0001674.1_G000003, RMU_SC0003043.1_G000020, RMU_SC0003043.1_G000022, RMU_CO8265033.1_G000001, RMU_SC0005956.1_G000011, RMU_SC0005956.1_G000015, RMU_SC0005991.1_G000013, RMU_SC0022989.1_G000001, RMU_SC0003801.1_G000026, RMU_SC0011261.1_G000001, RMU_SC0016023.1_G000001, RMU_SC0005640.1_G000008, RMU_SC0000697.1_G000014, RMU_SC0001018.1_G000001, RMU_SC0027068.1_G000001, RMU_CO8119594.1_G000001, RMU_SC0004459.1_G000002

Pathway name: superpathway of plastoquinol biosynthesis

Identifier: PWY-5864
Synonyms: superpathway of plastoquinone biosynthesis
Pathway class: Plastoquinol Biosynthesis
Sub-pathways: 4-hydroxyphenylpyruvate biosynthesis; nonaprenyl diphosphate biosynthesis I; plastoquinol-9 biosynthesis I
Linked pathways: L-tyrosine -> L-tyrosine Biosynthesis; geranyl diphosphate -> geranyl diphosphate biosynthesis; (2E,6E)-farnesyl diphosphate -> trans, trans-farnesyl diphosphate biosynthesis; chorismate -> chorismate biosynthesis I
Evidence in the reference record: computational

Summary (from the reference record of this pathway):
Plastoquinone, like ubiquinone, is a benzoquinone electron carrier. Plastoquinone is a member of the photosynthetic electron transport chain and is also a cofactor involved in the desaturation of phytoene in the synthesis of carotenoid, a photosynthetic pigment. It is found in higher plants, cyanobacteria and red, brown and green algae. Plastoquinone was isolated originally in in 1946 from alfalfa, but wasn't identified at the time. It was rediscovered in 1959 and its structure described in the same year (see [PMID 7022156]). The committed step in plastoquinone biosynthesis is condensation of homogentisate (providing the aromatic head) and solanesyl pyrophosphate (providing the hydrophobic prenyl tail). An analogous reaction is found in the pathway for vitamin E biosynthesis. There is some indication that the pathway for plastoquinone biosynthesis in cyanobacteria may be different than that of plants. Inactivation of the cyanobacterial 4-hydroxyphenylpyruvate dioxygenase, which catalyzes the conversion of p-hydroxyphenylpyruvate to homogentisate, while abolishing tocopherol biosynthesis, had no effect on the synthesis of plastoquinone [PMID 12123828]. This finding suggests that plastoquinone may be synthesized in cyanobacteria by a different pathway. However, such an alternative pathway has not been described.
